Organism: Arabidopsis thaliana Ler
Source: LerCyc enzyme list, placed on PMN pathways by enzyme name (computationally predicted pathway/genome database)

Reaction steps:
1. 1-18:1-2-16:0-monogalactosyldiacylglycerol + dioxygen + 2 reduced ferredoxin [iron-sulfur] cluster + 2 H+ => 1-18:2-2-16:0-monogalactosyldiacylglycerol + 2 H2O + 2 oxidized ferredoxin [iron-sulfur] cluster (EC 1.14.19.23)
   no enzyme is linked to this step in the database
2. 1-18:2-2-16:0-monogalactosyldiacylglycerol + dioxygen + 2 reduced ferredoxin [iron-sulfur] cluster + 2 H+ => 1-18:3-2-16:0-monogalactosyldiacylglycerol + 2 H2O + 2 oxidized ferredoxin [iron-sulfur] cluster (EC 1.14.19.35)
   no enzyme is linked to this step in the database
3. 1-18:3-2-16:0-monogalactosyldiacylglycerol + dioxygen + 2 reduced ferredoxin [iron-sulfur] cluster + 2 H+ => 1-18:3-2-16:1-monogalactosyldiacylglycerol + 2 H2O + 2 oxidized ferredoxin [iron-sulfur] cluster (EC 1.14.19.42)
   enzyme: 1-18:3-2-16:0-monogalactosyldiacylglycerol desaturase, encoded by GENE-AXX17_AT3G16660, GENE-AXX17_AT3G16640
4. 1-18:2-2-16:0-monogalactosyldiacylglycerol + dioxygen + 2 reduced ferredoxin [iron-sulfur] cluster + 2 H+ => 1-18:2-2-16:1-monogalactosyldiacylglycerol + 2 H2O + 2 oxidized ferredoxin [iron-sulfur] cluster (EC 1.14.19.42)
   enzyme: 1-18:2-2-16:0-monogalactosyldiacylglycerol desaturase, encoded by GENE-AXX17_AT3G16660, GENE-AXX17_AT1G05630, GENE-AXX17_AT1G05940, GENE-AXX17_AT1G05950, GENE-AXX17_AT3G16640, GENE-AXX17_AT2G27590, GENE-AXX17_AT1G05620, GENE-AXX17_AT1G05610, GENE-AXX17_AT1G05650
   follows step 1
5. 1-18:1-2-16:0-monogalactosyldiacylglycerol + dioxygen + 2 reduced ferredoxin [iron-sulfur] cluster + 2 H+ => 1-18:1-2-16:1-monogalactosyldiacylglycerol + 2 H2O + 2 oxidized ferredoxin [iron-sulfur] cluster (EC 1.14.19.42)
   enzyme: 1-18:1-2-16:0-monogalactosyldiacylglycerol desaturase, encoded by GENE-AXX17_AT3G16660, GENE-AXX17_AT1G05630, GENE-AXX17_AT1G05940, GENE-AXX17_AT1G05950, GENE-AXX17_AT3G16640, GENE-AXX17_AT2G27590, GENE-AXX17_AT1G05620, GENE-AXX17_AT1G05610, GENE-AXX17_AT1G05650
6. 1-18:1-2-16:1-monogalactosyldiacylglycerol + dioxygen + 2 reduced ferredoxin [iron-sulfur] cluster + 2 H+ => 1-18:2-2-16:1-monogalactosyldiacylglycerol + 2 H2O + 2 oxidized ferredoxin [iron-sulfur] cluster (EC 1.14.19.23)
   no enzyme is linked to this step in the database
7. 1-18:2-2-16:1-monogalactosyldiacylglycerol + dioxygen + 2 reduced ferredoxin [iron-sulfur] cluster + 2 H+ => 1-18:3-2-16:1-monogalactosyldiacylglycerol + 2 H2O + 2 oxidized ferredoxin [iron-sulfur] cluster (EC 1.14.19.35)
   no enzyme is linked to this step in the database
   follows step 4
8. 1-18:3-2-16:1-monogalactosyldiacylglycerol + dioxygen + 2 reduced ferredoxin [iron-sulfur] cluster + 2 H+ => 1-18:3-2-16:2-monogalactosyldiacylglycerol + 2 H2O + 2 oxidized ferredoxin [iron-sulfur] cluster (EC 1.14.19.23)
   no enzyme is linked to this step in the database
   follows step 3
9. 1-18:1-2-16:1-monogalactosyldiacylglycerol + dioxygen + 2 reduced ferredoxin [iron-sulfur] cluster + 2 H+ => 1-18:1-2-16:2-monogalactosyldiacylglycerol + 2 H2O + 2 oxidized ferredoxin [iron-sulfur] cluster (EC 1.14.19.23)
   no enzyme is linked to this step in the database
   follows step 5
10. 1-18:1-2-16:2-monogalactosyldiacylglycerol + dioxygen + 2 reduced ferredoxin [iron-sulfur] cluster + 2 H+ => 1-18:2-2-16:2-monogalactosyldiacylglycerol + 2 H2O + 2 oxidized ferredoxin [iron-sulfur] cluster (EC 1.14.19.23)
   no enzyme is linked to this step in the database
11. 1-18:2-2-16:2-monogalactosyldiacylglycerol + dioxygen + 2 reduced ferredoxin [iron-sulfur] cluster + 2 H+ => 1-18:3-2-16:2-monogalactosyldiacylglycerol + 2 H2O + 2 oxidized ferredoxin [iron-sulfur] cluster (EC 1.14.19.35)
   no enzyme is linked to this step in the database
12. 1-18:3-2-16:2-monogalactosyldiacylglycerol + dioxygen + 2 reduced ferredoxin [iron-sulfur] cluster + 2 H+ => 1-18:3-2-16:3-monogalactosyldiacylglycerol + 2 H2O + 2 oxidized ferredoxin [iron-sulfur] cluster (EC 1.14.19.35)
   no enzyme is linked to this step in the database
   follows step 8
13. 1-18:1-2-16:2-monogalactosyldiacylglycerol + dioxygen + 2 reduced ferredoxin [iron-sulfur] cluster + 2 H+ => 1-18:1-2-16:3-monogalactosyldiacylglycerol + 2 H2O + 2 oxidized ferredoxin [iron-sulfur] cluster (EC 1.14.19.35)
   no enzyme is linked to this step in the database
   follows step 9
14. 1-18:1-2-16:3-monogalactosyldiacylglycerol + dioxygen + 2 reduced ferredoxin [iron-sulfur] cluster + 2 H+ => 1-18:2-2-16:3-monogalactosyldiacylglycerol + 2 H2O + 2 oxidized ferredoxin [iron-sulfur] cluster (EC 1.14.19.23)
   no enzyme is linked to this step in the database
15. 1-18:2-2-16:1-monogalactosyldiacylglycerol + dioxygen + 2 reduced ferredoxin [iron-sulfur] cluster + 2 H+ => 1-18:2-2-16:2-monogalactosyldiacylglycerol + 2 H2O + 2 oxidized ferredoxin [iron-sulfur] cluster (EC 1.14.19.23)
   no enzyme is linked to this step in the database
   follows step 4
16. 1-18:2-2-16:2-monogalactosyldiacylglycerol + dioxygen + 2 reduced ferredoxin [iron-sulfur] cluster + 2 H+ => 1-18:2-2-16:3-monogalactosyldiacylglycerol + 2 H2O + 2 oxidized ferredoxin [iron-sulfur] cluster (EC 1.14.19.35)
   no enzyme is linked to this step in the database
   follows step 10
17. 1-18:2-2-16:3-monogalactosyldiacylglycerol + dioxygen + 2 reduced ferredoxin [iron-sulfur] cluster + 2 H+ => 1-18:3-2-16:3-monogalactosyldiacylglycerol + 2 H2O + 2 oxidized ferredoxin [iron-sulfur] cluster (EC 1.14.19.35)
   no enzyme is linked to this step in the database
   follows step 14
18. 1-18:2-2-18:2-monogalactosyldiacylglycerol + dioxygen + 2 reduced ferredoxin [iron-sulfur] cluster + 2 H+ => 1-18:3-2-18:2-monogalactosyldiacylglycerol + 2 H2O + 2 oxidized ferredoxin [iron-sulfur] cluster (EC 1.14.19.35)
   no enzyme is linked to this step in the database
19. 1-18:3-2-18:2-monogalactosyldiacylglycerol + dioxygen + 2 reduced ferredoxin [iron-sulfur] cluster + 2 H+ => 1-18:3-2-18:3-monogalactosyldiacylglycerol + 2 H2O + 2 oxidized ferredoxin [iron-sulfur] cluster (EC 1.14.99.35)
   no enzyme is linked to this step in the database
20. 1-18:2-2-18:2-monogalactosyldiacylglycerol + dioxygen + 2 reduced ferredoxin [iron-sulfur] cluster + 2 H+ => 1-18:2-2-18:3-monogalactosyldiacylglycerol + 2 H2O + 2 oxidized ferredoxin [iron-sulfur] cluster (EC 1.14.19.35)
   no enzyme is linked to this step in the database
21. 1-18:2-2-18:3-monogalactosyldiacylglycerol + dioxygen + 2 reduced ferredoxin [iron-sulfur] cluster + 2 H+ => 1-18:3-2-18:3-monogalactosyldiacylglycerol + 2 H2O + 2 oxidized ferredoxin [iron-sulfur] cluster (EC 1.14.19.35)
   no enzyme is linked to this step in the database
22. 1-18:1-2-16:0-digalactosyldiacylglycerol + dioxygen + 2 reduced ferredoxin [iron-sulfur] cluster + 2 H+ => 1-18:2-2-16:0-digalactosyldiacylglycerol + 2 H2O + 2 oxidized ferredoxin [iron-sulfur] cluster (EC 1.14.19.23)
   no enzyme is linked to this step in the database
23. 1-18:2-2-16:0-digalactosyldiacylglycerol + dioxygen + a reduced two electron carrier => 1-18:3-2-16:0-digalactosyldiacylglycerol + 2 H2O + an oxidized electron carrier (EC 1.14.19.35)
   no enzyme is linked to this step in the database
24. 1-18:2-2-18:2-digalactosyldiacylglycerol + dioxygen + 2 reduced ferredoxin [iron-sulfur] cluster + 2 H+ => 1-18:2-2-18:3-digalactosyldiacylglycerol + 2 H2O + 2 oxidized ferredoxin [iron-sulfur] cluster (EC 1.14.19.35)
   no enzyme is linked to this step in the database
25. 1-18:2-2-18:3-digalactosyldiacylglycerol + dioxygen + 2 reduced ferredoxin [iron-sulfur] cluster + 2 H+ => 1-18:3-2-18:3-digalactosyldiacylglycerol + 2 H2O + 2 oxidized ferredoxin [iron-sulfur] cluster (EC 1.14.19.35)
   no enzyme is linked to this step in the database
26. 1-18:2-2-18:2-digalactosyldiacylglycerol + dioxygen + 2 reduced ferredoxin [iron-sulfur] cluster + 2 H+ => 1-18:3-2-18:2-digalactosyldiacylglycerol + 2 H2O + 2 oxidized ferredoxin [iron-sulfur] cluster (EC 1.14.19.35)
   no enzyme is linked to this step in the database
27. 1-18:3-2-18:2-digalactosyldiacylglycerol + dioxygen + 2 reduced ferredoxin [iron-sulfur] cluster + 2 H+ => 1-18:3-2-18:3-digalactosyldiacylglycerol + 2 H2O + 2 oxidized ferredoxin [iron-sulfur] cluster (EC 1.14.19.35)
   no enzyme is linked to this step in the database
28. 1-16:0-2-18:2-digalactosyldiacylglycerol + dioxygen + 2 reduced ferredoxin [iron-sulfur] cluster + 2 H+ => 1-16:0-2-18:3-digalactosyldiacylglycerol + 2 H2O + 2 oxidized ferredoxin [iron-sulfur] cluster (EC 1.14.19.35)
   no enzyme is linked to this step in the database

Genes (9): GENE-AXX17_AT3G16660, GENE-AXX17_AT3G16640, GENE-AXX17_AT1G05630, GENE-AXX17_AT1G05940, GENE-AXX17_AT1G05950, GENE-AXX17_AT2G27590, GENE-AXX17_AT1G05620, GENE-AXX17_AT1G05610, GENE-AXX17_AT1G05650

Pathway name: glycolipid desaturation

Identifier: PWY-782
Synonyms: fatty acid desaturation; polyunsaturated glycolipid biosynthesis
Pathway class: Glycolipid Biosynthesis
Linked pathways: 1-18:2-2-18:2-monogalactosyldiacylglycerol -> galactolipid biosynthesis I; 1-16:0-2-18:2-digalactosyldiacylglycerol -> galactolipid biosynthesis I; 1-18:1-2-16:0-digalactosyldiacylglycerol -> galactolipid biosynthesis I; 1-18:2-2-18:2-digalactosyldiacylglycerol -> galactolipid biosynthesis I; 1-18:1-2-16:0-monogalactosyldiacylglycerol -> galactolipid biosynthesis I
Evidence in the reference record: computational

Summary (from the reference record of this pathway):
Fatty acids constitute a major component of plant membranes in the form of glycerolipids, mainly phosphoglycerolipids and glycosylglycerolipids. The majority of them have C16 or C18 carbon chains and are attached to the sn-1 and sn-2 positions of the glycerol backbone. In Arabidopsis, the major fatty acids are C16:0, C16:1, C16:2, C16:3, C18:1, C18:2, and C18:3. Unsaturated fatty acids are significant to membrane functions such as photosynthesis and cold tolerance. C16:3 and C18:3 together make up more than 90% of the fatty acid content of monogalactosyldiacylglycerol (MGDG), a major glycosylglycerolipid of leaf chloroplast membranes. C18:1 is desaturated from C18:0 in the form of stearoyl-ACP (oleate biosynthesis I (plants)) and is subsequently incorporated into glycerolipids. The rest of the unsaturated fatty acids, C16:1, C16:2, C16:3, C18:2 and C18:3, on the other hand, are desaturated from C16:0 or C18:1 after C16:0 and C18:1 are incorporated into glycerolipids. These latter desaturation processes are catalyzed by membrane-bound fatty acid desaturases, and occur in chloroplasts and ER. Fatty acid desaturation is best studied in Arabidopsis using desaturase mutants. The depicted glycosylglyceride desaturation pathway illustrates the biosynthesis of 18:3-16:3-MGDG and 18:3-18:3-DGDG, the two most abundant glycosylglycerolipid found in chloroplast membranes. It is noteworthy that desaturation occurs on both sn-1 and sn-2 acyl chains, and that the order of the desaturation steps on one chain versus the other is not known. Here, all the possible steps are presented.
